Urea degradation in Deinococcus marmoris

Class: Nitrogen metabolism. Proteins placed by automatic annotation (unreviewed entries).

Sub-pathway: CO(2) and NH(3) from urea (urease route)
Step 1 of 1: urease (EC 3.5.1.5). Genes: ureAB (BOO71_0002029, A0A1U7P3C0), ureC (BOO71_0002032, A0A1U7P3D8)
  urea + 2 H2O + H(+) = hydrogencarbonate + 2 NH4(+) [RHEA:20557]
